# Taurine and hypotaurine metabolism - Cyphomyrmex costatus
KEGG pathway ccoa00430
Organism: Cyphomyrmex costatus (Eukaryotes > Animals > Insects > Hymenoptera)
The steps and any description are KEGG's general ones. This genome's genes are matched to them by orthology.
Only part of this genome's gene assignments is listed here.
Class: Metabolism > Metabolism of other amino acids

Reactions:
  L-Cysteine => 3-Sulfino-L-alanine. L-Cysteine + Oxygen <=> 3-Sulfino-L-alanine (R00893, EC 1.13.11.20). Catalysed by cysteine dioxygenase: 108772748.
  L-Cysteate => Taurine. L-Cysteate <=> Taurine + CO2 (R01682, EC 4.1.1.15). Catalysed by glutamate decarboxylase: Gad1 (108783076).
  3-Sulfino-L-alanine => Hypotaurine. 3-Sulfino-L-alanine <=> Hypotaurine + CO2 (R02466, EC 4.1.1.15). Catalysed by glutamate decarboxylase: Gad1.
  Cysteamine => Hypotaurine. Cysteamine + Oxygen <=> Hypotaurine (R02467, EC 1.13.11.19). Catalysed by cysteamine dioxygenase: 108773384.
